Central Metabolism in Jannaschia aquimarina GSW M26
Subsystem of EMBL GEMs Jannaschia aquimarina GSW M26, a genome-scale metabolic model of Jannaschia aquimarina GSW M26. It holds 5 reactions and 8 genes.
The model file names no subsystems; reactions are grouped by the subsystem or pathway that their identifiers have in BiGG, VMH, KEGG or MetaCyc, so a group may be only a fragment of its pathway.

reaction | equation | compartment | EC | gene rule | PMID
G3PD: Glycerol-3-phosphate dehydrogenase (FAD) | FAD + Glycerol 3-phosphate → Dihydroxyacetone phosphate + FADH2 | cytosol | 1.1.99.5 | WP_043917069.1 | -
GHBDHy: Gamma-hydroxybutyrate dehydrogenase (NADPH) | H+ + NADPH + Succinic semialdehyde ⇌ Gamma-hydroxybutyrate + NADP+ | cytosol | 1.1.1.-, 1.1.1. | WP_043919838.1 | -
INS2D: Inositol 2-dehydrogenase | Myo-Inositol + NAD+ → H+ + NADH + 2-Inosose | cytosol | 1.1.1.18 | WP_043918438.1 or WP_043919840.1 or WP_043920099.1 | -
OCOAT1: 3-oxoacid CoA-transferase (Succinyl-CoA: acetoacetate) | Acetoacetate + Succinyl-CoA → Acetoacetyl-CoA + Succinate | cytosol | 2.8.3.5 | WP_043918589.1 or (WP_043918589.1 and WP_043918591.1) | -
PPDK: Pyruvate,phosphate dikinase. | ATP + Phosphate + Pyruvate → AMP + H+ + Phosphoenolpyruvate + Diphosphate | cytosol | 2.7.9.1 | WP_084629393.1 | -